Organism: Castanea mollissima
Source: PlantRegMap (part 1 of 3)

Genes with the motif in their promoter (3353):
augustus_masked-scaffold00010-abinit-gene-0.4, augustus_masked-scaffold00012-abinit-gene-0.5, augustus_masked-scaffold00024-abinit-gene-1.8, augustus_masked-scaffold00062-abinit-gene-1.15, augustus_masked-scaffold00078-abinit-gene-0.16, augustus_masked-scaffold00102-abinit-gene-1.2, augustus_masked-scaffold00111-abinit-gene-1.9, augustus_masked-scaffold00149-abinit-gene-0.7, augustus_masked-scaffold00165-abinit-gene-1.1, augustus_masked-scaffold00184-abinit-gene-0.3, augustus_masked-scaffold00275-abinit-gene-0.7, augustus_masked-scaffold00332-abinit-gene-0.9, augustus_masked-scaffold00351-abinit-gene-0.0, augustus_masked-scaffold00390-abinit-gene-0.0, augustus_masked-scaffold00395-abinit-gene-0.1, augustus_masked-scaffold00403-abinit-gene-1.0, augustus_masked-scaffold00416-abinit-gene-1.9, augustus_masked-scaffold00451-abinit-gene-1.1, augustus_masked-scaffold00486-abinit-gene-0.11, augustus_masked-scaffold00494-abinit-gene-0.12, augustus_masked-scaffold00499-abinit-gene-1.5, augustus_masked-scaffold00523-abinit-gene-0.8, augustus_masked-scaffold00529-abinit-gene-1.1, augustus_masked-scaffold00538-abinit-gene-0.14, augustus_masked-scaffold00551-abinit-gene-0.3,
augustus_masked-scaffold00570-abinit-gene-0.0, augustus_masked-scaffold00629-abinit-gene-0.26, augustus_masked-scaffold00651-abinit-gene-0.11, augustus_masked-scaffold00664-abinit-gene-0.9, augustus_masked-scaffold00703-abinit-gene-0.1, augustus_masked-scaffold00703-abinit-gene-0.10, augustus_masked-scaffold00732-abinit-gene-0.7, augustus_masked-scaffold00732-abinit-gene-0.8, augustus_masked-scaffold00774-abinit-gene-0.19, augustus_masked-scaffold00793-abinit-gene-0.2, augustus_masked-scaffold00796-abinit-gene-0.3, augustus_masked-scaffold00804-abinit-gene-0.12, augustus_masked-scaffold00834-abinit-gene-0.1, augustus_masked-scaffold00885-abinit-gene-0.1, augustus_masked-scaffold00894-abinit-gene-0.4, augustus_masked-scaffold00896-abinit-gene-0.3, augustus_masked-scaffold00932-abinit-gene-0.16, augustus_masked-scaffold00937-abinit-gene-0.3, augustus_masked-scaffold00939-abinit-gene-0.7, augustus_masked-scaffold00941-abinit-gene-0.9, augustus_masked-scaffold00956-abinit-gene-0.9, augustus_masked-scaffold01097-abinit-gene-0.4, augustus_masked-scaffold01123-abinit-gene-0.9, augustus_masked-scaffold01198-abinit-gene-0.6, augustus_masked-scaffold01245-abinit-gene-0.5,
augustus_masked-scaffold01252-abinit-gene-0.11, augustus_masked-scaffold01258-abinit-gene-0.6, augustus_masked-scaffold01289-abinit-gene-0.10, augustus_masked-scaffold01308-abinit-gene-0.7, augustus_masked-scaffold01322-abinit-gene-0.7, augustus_masked-scaffold01387-abinit-gene-0.2, augustus_masked-scaffold01394-abinit-gene-0.9, augustus_masked-scaffold01472-abinit-gene-0.8, augustus_masked-scaffold01494-abinit-gene-0.8, augustus_masked-scaffold01582-abinit-gene-0.13, augustus_masked-scaffold01585-abinit-gene-0.10, augustus_masked-scaffold01594-abinit-gene-0.6, augustus_masked-scaffold01605-abinit-gene-0.11, augustus_masked-scaffold01654-abinit-gene-0.3, augustus_masked-scaffold01666-abinit-gene-0.2, augustus_masked-scaffold01703-abinit-gene-0.1, augustus_masked-scaffold01768-abinit-gene-0.5, augustus_masked-scaffold01782-abinit-gene-0.4, augustus_masked-scaffold01833-abinit-gene-0.1, augustus_masked-scaffold01838-abinit-gene-0.5, augustus_masked-scaffold01970-abinit-gene-0.11, augustus_masked-scaffold02068-abinit-gene-0.2, augustus_masked-scaffold02071-abinit-gene-0.0, augustus_masked-scaffold02101-abinit-gene-0.10, augustus_masked-scaffold02119-abinit-gene-0.10,
augustus_masked-scaffold02317-abinit-gene-0.5, augustus_masked-scaffold02350-abinit-gene-0.2, augustus_masked-scaffold02379-abinit-gene-0.7, augustus_masked-scaffold02499-abinit-gene-0.0, augustus_masked-scaffold02508-abinit-gene-0.8, augustus_masked-scaffold02510-abinit-gene-0.5, augustus_masked-scaffold02527-abinit-gene-0.2, augustus_masked-scaffold02560-abinit-gene-0.0, augustus_masked-scaffold02562-abinit-gene-0.5, augustus_masked-scaffold02666-abinit-gene-0.6, augustus_masked-scaffold02753-abinit-gene-0.2, augustus_masked-scaffold02792-abinit-gene-0.6, augustus_masked-scaffold02819-abinit-gene-0.1, augustus_masked-scaffold02886-abinit-gene-0.2, augustus_masked-scaffold02891-abinit-gene-0.8, augustus_masked-scaffold02965-abinit-gene-0.4, augustus_masked-scaffold03122-abinit-gene-0.8, augustus_masked-scaffold03164-abinit-gene-0.2, augustus_masked-scaffold03202-abinit-gene-0.1, augustus_masked-scaffold03219-abinit-gene-0.0, augustus_masked-scaffold03321-abinit-gene-0.0, augustus_masked-scaffold03435-abinit-gene-0.3, augustus_masked-scaffold03441-abinit-gene-0.0, augustus_masked-scaffold03688-abinit-gene-0.4, augustus_masked-scaffold03740-abinit-gene-0.1,
augustus_masked-scaffold03766-abinit-gene-0.9, augustus_masked-scaffold03775-abinit-gene-0.2, augustus_masked-scaffold03931-abinit-gene-0.3, augustus_masked-scaffold03994-abinit-gene-0.6, augustus_masked-scaffold04231-abinit-gene-0.4, augustus_masked-scaffold04339-abinit-gene-0.0, augustus_masked-scaffold04347-abinit-gene-0.4, augustus_masked-scaffold04687-abinit-gene-0.1, augustus_masked-scaffold04905-abinit-gene-0.3, augustus_masked-scaffold05002-abinit-gene-0.2, augustus_masked-scaffold05176-abinit-gene-0.1, augustus_masked-scaffold05204-abinit-gene-0.1, augustus_masked-scaffold05227-abinit-gene-0.4, augustus_masked-scaffold05232-abinit-gene-0.3, augustus_masked-scaffold05345-abinit-gene-0.1, augustus_masked-scaffold05351-abinit-gene-0.4, augustus_masked-scaffold05422-abinit-gene-0.1, augustus_masked-scaffold05428-abinit-gene-0.2, augustus_masked-scaffold05456-abinit-gene-0.0, augustus_masked-scaffold05539-abinit-gene-0.0, augustus_masked-scaffold05705-abinit-gene-0.3, augustus_masked-scaffold05752-abinit-gene-0.3, augustus_masked-scaffold05800-abinit-gene-0.1, augustus_masked-scaffold05949-abinit-gene-0.4, augustus_masked-scaffold05976-abinit-gene-0.6,
augustus_masked-scaffold06050-abinit-gene-0.1, augustus_masked-scaffold06237-abinit-gene-0.1, augustus_masked-scaffold06371-abinit-gene-0.5, augustus_masked-scaffold06478-abinit-gene-0.0, augustus_masked-scaffold06952-abinit-gene-0.7, augustus_masked-scaffold06954-abinit-gene-0.1, augustus_masked-scaffold06989-abinit-gene-0.0, augustus_masked-scaffold07008-abinit-gene-0.1, augustus_masked-scaffold07076-abinit-gene-0.2, augustus_masked-scaffold07086-abinit-gene-0.2, augustus_masked-scaffold07278-abinit-gene-0.2, augustus_masked-scaffold07411-abinit-gene-0.1, augustus_masked-scaffold07438-abinit-gene-0.2, augustus_masked-scaffold07720-abinit-gene-0.0, augustus_masked-scaffold07745-abinit-gene-0.1, augustus_masked-scaffold07862-abinit-gene-0.1, augustus_masked-scaffold07954-abinit-gene-0.5, augustus_masked-scaffold07975-abinit-gene-0.0, augustus_masked-scaffold07987-abinit-gene-0.0, augustus_masked-scaffold08029-abinit-gene-0.3, augustus_masked-scaffold08032-abinit-gene-0.0, augustus_masked-scaffold08327-abinit-gene-0.2, augustus_masked-scaffold08396-abinit-gene-0.1, augustus_masked-scaffold08436-abinit-gene-0.0, augustus_masked-scaffold08651-abinit-gene-0.4,
augustus_masked-scaffold08655-abinit-gene-0.1, augustus_masked-scaffold08666-abinit-gene-0.0, augustus_masked-scaffold08721-abinit-gene-0.0, augustus_masked-scaffold08907-abinit-gene-0.1, augustus_masked-scaffold08999-abinit-gene-0.0, augustus_masked-scaffold09258-abinit-gene-0.1, augustus_masked-scaffold09283-abinit-gene-0.2, augustus_masked-scaffold09324-abinit-gene-0.0, augustus_masked-scaffold09370-abinit-gene-0.3, augustus_masked-scaffold09424-abinit-gene-0.2, augustus_masked-scaffold09469-abinit-gene-0.1, augustus_masked-scaffold09734-abinit-gene-0.2, augustus_masked-scaffold09879-abinit-gene-0.0, augustus_masked-scaffold09986-abinit-gene-0.2, augustus_masked-scaffold10057-abinit-gene-0.3, augustus_masked-scaffold10479-abinit-gene-0.4, augustus_masked-scaffold10530-abinit-gene-0.2, augustus_masked-scaffold11098-abinit-gene-0.0, augustus_masked-scaffold11339-abinit-gene-0.2, augustus_masked-scaffold11573-abinit-gene-0.1, augustus_masked-scaffold11639-abinit-gene-0.0, augustus_masked-scaffold11849-abinit-gene-0.0, augustus_masked-scaffold11930-abinit-gene-0.1, augustus_masked-scaffold11995-abinit-gene-0.0, augustus_masked-scaffold12058-abinit-gene-0.3,
augustus_masked-scaffold12304-abinit-gene-0.1, augustus_masked-scaffold12473-abinit-gene-0.0, augustus_masked-scaffold12536-abinit-gene-0.3, augustus_masked-scaffold12614-abinit-gene-0.0, augustus_masked-scaffold12683-abinit-gene-0.1, augustus_masked-scaffold12848-abinit-gene-0.1, augustus_masked-scaffold12868-abinit-gene-0.1, augustus_masked-scaffold12994-abinit-gene-0.1, augustus_masked-scaffold13449-abinit-gene-0.0, augustus_masked-scaffold13651-abinit-gene-0.2, augustus_masked-scaffold13942-abinit-gene-0.0, augustus_masked-scaffold14060-abinit-gene-0.2, augustus_masked-scaffold14222-abinit-gene-0.0, augustus_masked-scaffold14372-abinit-gene-0.1, augustus_masked-scaffold14522-abinit-gene-0.1, augustus_masked-scaffold15066-abinit-gene-0.0, augustus_masked-scaffold15102-abinit-gene-0.0, augustus_masked-scaffold15386-abinit-gene-0.0, augustus_masked-scaffold16011-abinit-gene-0.1, augustus_masked-scaffold16070-abinit-gene-0.0, augustus_masked-scaffold16257-abinit-gene-0.0, augustus_masked-scaffold16768-abinit-gene-0.1, augustus_masked-scaffold16814-abinit-gene-0.0, augustus_masked-scaffold17077-abinit-gene-0.0, augustus_masked-scaffold17350-abinit-gene-0.0,
augustus_masked-scaffold17754-abinit-gene-0.0, augustus_masked-scaffold18433-abinit-gene-0.0, augustus_masked-scaffold18651-abinit-gene-0.0, augustus_masked-scaffold19384-abinit-gene-0.0, augustus_masked-scaffold19394-abinit-gene-0.2, augustus_masked-scaffold19447-abinit-gene-0.1, augustus_masked-scaffold19598-abinit-gene-0.0, augustus_masked-scaffold20043-abinit-gene-0.1, augustus_masked-scaffold20073-abinit-gene-0.0, augustus_masked-scaffold22331-abinit-gene-0.1, augustus_masked-scaffold22418-abinit-gene-0.0, augustus_masked-scaffold22926-abinit-gene-0.1, augustus_masked-scaffold23892-abinit-gene-0.1, augustus_masked-scaffold24683-abinit-gene-0.2, augustus_masked-scaffold24785-abinit-gene-0.1, augustus_masked-scaffold24985-abinit-gene-0.0, augustus_masked-scaffold26150-abinit-gene-0.0, augustus_masked-scaffold27132-abinit-gene-0.0, augustus_masked-scaffold29026-abinit-gene-0.0, augustus_masked-scaffold32124-abinit-gene-0.0, augustus_masked-scaffold33564-abinit-gene-0.0, augustus_masked-scaffold35871-abinit-gene-0.0, augustus_masked-scaffold36728-abinit-gene-0.0, augustus_masked-scaffold40276-abinit-gene-0.0, g10003,
g10042, g10043, g1014, g10147, g10163, g10164, g10217, g10264, g10281, g10329, g10330, g10339, g10340, g10350, g10360, g10376, g10381, g10397, g10459, g10520, g10526, g10533, g10541, g10554, g10599,
g106, g1060, g1062, g10647, g10653, g1070, g10761, g10762, g10776, g10777, g10786, g10840, g10841, g10867, g10888, g10889, g10901, g10922, g10926, g10927, g10946, g11045, g11084, g111, g11130,
g11133, g1114, g1117, g1118, g11280, g11287, g11289, g11312, g11356, g11366, g11374, g11436, g11437, g11444, g11473, g11549, g11592, g11604, g11618, g1163, g11696, g11707, g11722, g11740, g11790,
g11885, g11918, g11925, g11927, g11928, g12027, g12053, g12112, g12113, g1212, g12170, g12218, g12248, g12327, g12377, g12382, g12394, g12434, g1245, g12560, g12584, g12673, g12678, g12685, g12686,
g12688, g12735, g12752, g12764, g12851, g12854, g12943, g12959, g12976, g12992, g12997, g13060, g13090, g13136, g13144, g13177, g13247, g13264, g13267, g13288, g13301, g13302, g13340, g13380, g13402,
g1342, g13439, g13458, g13470, g13507, g13539, g13555, g1366, g1367, g13799, g13811, g13835, g13875, g13890, g13913, g13927, g13941, g13961, g14007, g14073, g1413, g14227, g14228, g14229, g14304,
g14326, g14343, g1435, g14385, g14395, g14409, g14410, g14453, g14480, g14488, g14518, g14526, g14561, g14783, g1479, g14833, g14838, g14852, g14879, g14900, g14902, g15, g15008, g15014, g15015,
g1505, g1508, g15080, g15227, g15263, g15264, g15268, g15282, g15283, g1534, g15389, g15393, g15463, g15483, g15486, g15487, g15538, g15564, g1561, g15657, g15660, g15664, g1572, g15763, g15765,
g15767, g15858, g15897, g15955, g15963, g15971, g15974, g1599, g15998, g16021, g16045, g16066, g16070, g16092, g16097, g16149, g16167, g16303, g16340, g16410, g16416, g1644, g16453, g16470, g16477,
g16496, g16524, g16593, g16626, g16645, g16656, g16659, g16667, g16668, g16676, g16702, g16773, g16774, g16798, g16806, g16848, g16857, g16871, g16929, g16992, g17027, g17311, g17312, g17344, g17350,
g17386, g17388, g17431, g17459, g17461, g17483, g17496, g17536, g17566, g17587, g17612, g17613, g17630, g17657, g17663, g17709, g17758, g17760, g17781, g17797, g17831, g17844, g17851, g17963, g1797,
g17985, g17994, g18035, g18047, g18071, g18098, g18099, g18114, g18115, g18143, g18195, g18199, g18201, g18206, g18214, g18323, g18405, g18406, g18407, g18409, g18424, g18437, g18475, g18538, g18625,
g18631, g1865, g18685, g18725, g18747, g18811, g1883, g18873, g18901, g18903, g1892, g18948, g18956, g19017, g19018, g19083, g19224, g19225, g19226, g19236, g19291, g19421, g19422, g19444, g19496,
g19505, g19579, g19617, g19636, g19644, g19653, g19655, g19690, g19691, g19707, g19773, g19794, g19802, g19857, g19981, g20039, g20095, g20096, g2011, g20122, g20145, g20150, g20179, g20190, g20204,
g2021, g20264, g20265, g20279, g20281, g20295, g20367, g2038, g20380, g20426, g20436, g20480, g20491, g20496, g20533, g20586, g20615, g2064, g20654, g20669, g20675, g20682, g20717, g20723, g20743,
g20759, g20762, g20778, g20808, g20811, g20897, g20913, g20977, g20981, g20993, g20996, g21011, g21053, g21054, g21072, g21131, g21327, g21328, g21442, g2146, g21477, g21513, g21520, g21533, g21549,
g21550, g21698, g21843, g21892, g21893, g21897, g21921, g21931, g21937, g21946, g22045, g22059, g22073, g22094, g22108, g22109, g22111, g22152, g22181, g22275, g22281, g22297, g2236, g22406, g22416,
g22424, g22429, g2243, g22430, g22434, g22451, g22505, g22585, g22591, g22594, g22635, g22676, g22677, g22679, g22694, g22708, g22719, g22720, g2273, g22737, g22780, g22790, g22796, g2280, g22842,
g22843, g22878, g22966, g22996, g22999, g2302, g23022, g2303, g23049, g23068, g23093, g2310, g23116, g23140, g23155, g23225, g23226, g23252, g23300, g23345, g23360, g23400, g23415, g23429, g23450,
g23512, g23513, g23534, g23559, g2358, g23622, g23690, g23743, g23782, g23801, g23819, g23820, g23860, g23861, g2387, g23879, g23880, g23904, g24000, g2402, g24068, g24141, g24166, g24203, g2422,
g2424, g24269, g24290, g24349, g24351, g24372, g24384, g24437, g24471, g24504, g24518, g24535, g24536, g24540, g24542, g24565, g24585, g2459, g24594, g24598, g24653, g24657, g24660, g24668, g24710,
g24721, g24791, g24798, g24826, g24861, g24870, g24911, g25011, g25016, g25018, g2511, g2519, g25230, g25231, g25237, g25268, g2530, g25326, g25370, g25384, g25397, g25415, g25466, g25471, g25510,
g25534, g25578, g25593, g25606, g25675, g25705, g25706, g25730, g25756, g2587, g2588, g2589, g25903, g25907, g25995, g25999, g26003, g26004, g26021, g26060, g2614, g26148, g26168, g26213, g26226,
g26271, g26338, g26364, g26377, g26384, g26394, g26408, g26482, g26495, g26505, g26506, g26531, g26637, g26664, g26690, g26725, g26726, g26764, g26765, g26788, g26793, g26872, g26921, g26953, g26968,
g27009, g27036, g27043, g27100, g27101, g27117, g27137, g27141, g27153, g27164, g27252, g27274, g27319, g2732, g27369, g27371, g27390, g27537, g27550, g27558, g2757, g27624, g27626, g2764, g27747,
g27766, g27771, g27815, g27852, g27855, g27857, g27892, g27951, g28056, g28099, g28186, g28228, g28240, g28256, g2829, g28350, g28354, g28415, g2842, g28441, g28527, g2854, g28541, g28603, g28604,
g28627, g28702, g28707, g28722, g28738, g28792, g28899, g28900, g28931, g28946, g28947, g28950, g28955, g28988, g28989, g28992, g28993, g29041, g29062, g2909, g29112, g29116, g29150, g29154, g29172,
g29187, g29206, g29207, g29223, g29276, g29290, g29372, g29376, g29386, g29426, g2945, g29452, g29453, g29461, g29467, g29502, g29524, g29632, g29633, g29640, g29650, g2966, g29670, g29691, g2971,
g29747, g29769, g29789, g2980, g29801, g2982, g29823, g2985, g29854, g29861, g29875, g29890, g29907, g29934, g29935, g2994, g29957, g29958, g29959, g30098, g30152, g30190, g30215, g30235, g30236,
g30252, g30273, g30295, g30314, g30349, g30363, g30371, g30372, g30412, g30481, g30482, g30486, g30526, g3053, g30578, g30580, g30628, g30632, g30640, g30657, g30667, g30671, g30673, g30676, g30691,
g30711, g30739, g30745, g30954, g30956, g30957, g31140, g31156, g31157, g3120, g3121, g31238, g31247, g31256, g31271, g31278, g31386, g31416, g31435, g31447, g31523, g31542, g31555, g3158, g31580,
g31599, g31601, g31694, g31727, g31797, g31847, g31855, g31972, g31973, g32014, g3202, g32050, g32073, g3208, g32082, g3209, g32113, g32120, g32180, g32192, g32199, g32202, g32207, g32214, g32225,
g32231, g32235, g32272, g3236, g32360, g32361, g32405, g3250, g32569, g32592, g32597, g32735, g32776, g32793, g32862, g32863, g32903, g32908, g32912, g32919, g32947, g32964, g32983, g32984, g3301,
g33047, g33130, g33148, g33188, g33194, g33201, g33209, g33247, g3334, g33419, g33425, g33429, g33431, g33437, g33438, g33503, g33522, g33525, g33612, g33629, g3366, g3368, g33702, g33719, g33722,
g33723, g33761, g33789, g33812, g33818, g33831, g33906, g33991, g34017, g34113, g34224, g34330, g34331, g34343, g34345, g34346, g34371, g34372, g34420, g34431, g3448, g34485, g34499, g34504, g34518,
g34526, g34534, g34538, g34598, g34668, g34725, g34758, g34790, g34817, g34833, g34881, g3491, g34977, g34994, g35005, g35007, g35036, g35064, g35074, g35086, g35097, g35127, g35176, g35188, g35191,
g35208, g35220, g35227, g35271, g35277, g35291, g35325, g3542, g35421, g3543, g3544, g35499, g35546, g35583, g35627, g35656, g35657, g35687, g35736, g35774, g3578, g35821, g35839, g35978, g35985,
g36015, g36041, g36131, g36181, g36194, g36198, g36199, g36200, g36210, g36215, g36217, g36218, g36269, g36270, g36274, g36280, g36285, g36294, g36354, g36388, g3641, g36437, g36465, g36466, g36519,
g36534, g36584, g36652, g36716, g36752, g36785, g36805, g36829, g36860, g36967, g37112, g37133, g37202, g37236, g37258, g37293, g37426, g37463, g37520, g3757, g3760, g37604, g37628, g3772, g37782,
g37811, g37853, g37885, g37911, g3792, g37934, g37983, g38010, g38045, g38046, g38047, g3806, g3812, g38149, g38153, g38168, g38193, g38224, g38227, g38247, g3832, g3834, g38355, g38356, g3842,
g38481, g38546, g38550, g38574, g38587, g38621, g38652, g38755, g38767, g38782, g3887, g38877, g38924, g38941, g38951, g38952, g3896, g39023, g39054, g392, g3920, g39228, g39242, g39246, g39293

Regulon: maker-scaffold00256-augustus-gene-0.32 targets
